Vitamin B6 metabolism in Loxodonta africana
Subsystem of 9785 (GEMsforTrophicLevels), a genome-scale metabolic model of Loxodonta africana. It holds 11 reactions and 7 genes.

reaction | equation | compartment | EC | gene rule | PMID
HMR_4064 | H2O + pyridoxal-phosphate -> Pi + pyridoxal | cytosol | 3.1.3.74 | SH3BP1 or NOL12 or KLHL23 or PHOSPHO2 | 1322411, 14522954
HMR_4065 | ATP + pyridoxal -> ADP + H+ + pyridoxal-phosphate | cytosol | 2.7.1.35 | PDXK | 6088736
HMR_4071 | H2O2 + pyridoxal <-> O2 + pyridoxine | cytosol | 1.1.3.12, 1.4.3.5 | PNPO | 6088736, 9601034
HMR_4066 | ATP + pyridoxine -> ADP + H+ + pyridoxine-phosphate | cytosol | 2.7.1.35 | PDXK | 6088736
HMR_4067 | O2 + pyridoxine-phosphate -> H2O2 + pyridoxal-phosphate | cytosol | 1.4.3.5 | PNPO | 6088736, 9601034
HMR_8725 | H2O + pyridoxine-phosphate -> Pi + pyridoxine | cytosol | 3.1.3.74 | PHOSPHO2 | -
HMR_8102 | H2O + O2 + pyridoxal -> 4-pyridoxate + H2O2 | cytosol | 1.2.3.1 | AOX1 | -
HMR_4068 | ATP + pyridoxamine -> ADP + H+ + pyridoxamine-phosphate | cytosol | 2.7.1.35 | PDXK | 6088736
HMR_4069 | H2O + O2 + pyridoxamine-phosphate -> H+ + H2O2 + NH3 + pyridoxal-phosphate | cytosol | 1.4.3.5 | PNPO | 6088736, 9601034
HMR_8724 | H2O + pyridoxamine-phosphate -> Pi + pyridoxamine | cytosol | 3.1.3.74 | PHOSPHO2 | -
HMR_4070 | H2O + O2 + pyridoxamine -> H+ + H2O2 + NH3 + pyridoxal | cytosol | 1.4.3.5 | PNPO | 6088736, 9601034